# Cellular respiration > oxidative phosphorylation > NADH dehydrogenase complex

Organism: Physcomitrium patens
Source: MapMan bin assignment (MapMan store resource 542)

Cellular respiration > oxidative phosphorylation > NADH dehydrogenase complex > module N (electron input) (9):
pp3c12_4050v3.1 pp3c14_11220v3.1 pp3c19_19270v3.1 pp3c1_34100v3.1 pp3c1_34110v3.1 pp3c1_34140v3.1 pp3c2_9810v3.1 pp3c2_9813v3.1 pp3c4_17990v3.1

Cellular respiration > oxidative phosphorylation > NADH dehydrogenase complex > module Q (electron output) (6):
- pp3c15_14890v3.1
- q9g6n7|q9g6n7_phypa
- q1xga5|q1xga5_phypa
- pp3c15_20620v3.1
- pp3c9_8460v3.1
- pp3c15_4330v3.1

Cellular respiration > oxidative phosphorylation > NADH dehydrogenase complex > module P (proton translocation) (10):
pp3c12_12240v3.1, pp3c21_8460v3.1, q1xga3|q1xga3_phypa, q1xga7|q1xga7_phypa, q1xgb0|q1xgb0_phypa, q1xgb4|q1xgb4_phypa, q1xgb5|q1xgb5_phypa, q1xgb7|q1xgb7_phypa, q1xgc1|q1xgc1_phypa, q6yxr9|nu2c_phypa

Cellular respiration > oxidative phosphorylation > NADH dehydrogenase complex > non-core modules (52):
pp3c5_22310v3.1 pp3c11_13470v3.1 pp3c5_12290v3.1 pp3c1_7500v3.1 pp3c14_9070v3.1 pp3c11_22520v3.1 pp3c16_220v3.1 pp3c1_22500v3.1 pp3c3_16790v3.1 pp3c3_5450v3.1 pp3c14_25130v3.1 pp3c16_5910v3.1 pp3c25_300v3.1 pp3c6_9862v3.1 pp3c12_14210v3.1 pp3c10_5690v3.1 pp3c10_17050v3.1 pp3c24_19370v3.1 pp3c9_26150v3.1 pp3c23_13320v3.1 pp3c15_3960v3.1 pp3c9_5250v3.1 pp3c6_19130v3.1 pp3c20_8510v3.1 pp3c20_8820v3.1
pp3c6_28950v3.1 pp3c2_32980v3.1 pp3c16_2570v3.1 pp3c3_33480v3.1 pp3c2_3180v3.1 pp3c18_1920v3.1 pp3c23_12490v3.1 pp3c7_19540v3.1 pp3c21_21340v3.1 pp3c1_24730v3.1 pp3c4_6220v3.1 pp3c7_4200v3.1 pp3c10_5720v3.1 pp3c10_11190v3.1 pp3c14_13800v3.1 pp3c7_20680v3.1 pp3c5_4240v3.1 pp3c4_16870v3.1 pp3c8_17050v3.1 pp3c24_2620v3.1 pp3c2_31000v3.1 pp3c1_37620v3.1 pp3c23_15790v3.1 pp3c16_5680v3.1 pp3c1_35920v3.1
pp3c14_2790v3.1 pp3c7_13700v3.1

Cellular respiration > oxidative phosphorylation > NADH dehydrogenase complex > assembly (9):
- pp3c12_4990v3.1
- pp3c1_29830v3.1
- pp3c3_32560v3.1
- pp3c16_5910v3.1
- pp3c8_16780v3.1
- pp3c15_25830v3.1
- pp3c14_25160v3.1
- pp3c3_21840v3.1
- pp3c14_3830v3.1

Identifier: 2.4.1
Parent bin: Cellular respiration > oxidative phosphorylation
Child terms with annotated genes: Cellular respiration > oxidative phosphorylation > NADH dehydrogenase complex > module N (electron input) (9); Cellular respiration > oxidative phosphorylation > NADH dehydrogenase complex > module Q (electron output) (6); Cellular respiration > oxidative phosphorylation > NADH dehydrogenase complex > module P (proton translocation) (10); Cellular respiration > oxidative phosphorylation > NADH dehydrogenase complex > non-core modules (52); Cellular respiration > oxidative phosphorylation > NADH dehydrogenase complex > assembly (9)
